# STRIP2
Organism: Homo sapiens
Evidence: text mining, prediction, high-throughput screens or automatic expansion of pathway diagrams; not curated as such by hand
Identifier: Q9ULQ0
Protein name: Striatin-interacting protein 2

Text-mined or predicted regulation:
1. Transcription factors without a cited paper, each regulates transcription of STRIP2: BHLHE40, EBF1, EP300, HDAC2, HNF4G, RXRA, SP1 [ENCODE-distal]; CEBPA, CTCF, E2F4, EGR1, ETS1, FOS, FOXA1, GATA2, GATA3, TFAP2C, ZNF263 [PAZAR, DoRothEA confidence D]; HNF4A [ENCODE-distal, PAZAR, DoRothEA confidence D]; NFYB, TAF1, TAL1 [ENCODE-proximal]